Secondary metabolism > terpenoids > carotenoid biosynthesis > xanthophylls > carotenoid hydroxylase activities > carotenoid hydroxylase
Punica granatum, MapMan bin assignment (PLAZA 5.0)

Identifier: 9.1.6.2.1.4
Parent bin: Secondary metabolism > terpenoids > carotenoid biosynthesis > xanthophylls > carotenoid hydroxylase activities

Genes assigned to this bin (1):
- PGR031G0231
